Target: Msto1
Organism: Rattus norvegicus (translated from human by orthology)
Evidence: text mining, prediction, high-throughput screens or automatic expansion of pathway diagrams; not curated as such by hand
Identifier: A0A8I6AIT8

Text-mined or predicted regulation:
Transcription factors without a cited paper, each regulates transcription of Msto1: A0A8I5ZMQ8, Ets1, Fos, Foxa1, Foxp1, Gata2, Gata3 [PAZAR, DoRothEA confidence D]; E2f4 [ARACNe-GTEx, PAZAR, DoRothEA confidence D]; Egr1 [JASPAR, PAZAR, DoRothEA confidence C]